Organism: Solanum lycopersicum
Source: MapMan bin assignment (MapMan store resource 539)

Ribose isomerase (2):
- LOC101264255 (probable ribose-5-phosphate isomerase 3, chloroplastic)
- Solyc05g008370

3-epimerase (1):
- LOC101262009 (ribulose-phosphate 3-epimerase, cytoplasmic isoform)

Transketolase (3):
- LOC101245299 (transketolase, chloroplastic)
- LOC101251315 (transketolase, chloroplastic-like)
- Solyc05g050970

Transaldolase (1):
- TAL (transaldolase)

MapMan bin: Carbohydrate metabolism > oxidative pentose phosphate pathway > non-oxidative phase
Identifier: 3.9.2
Parent bin: Carbohydrate metabolism > oxidative pentose phosphate pathway
Child terms with annotated genes: Carbohydrate metabolism > oxidative pentose phosphate pathway > non-oxidative phase > ribose 5-phosphate isomerase (2); Carbohydrate metabolism > oxidative pentose phosphate pathway > non-oxidative phase > ribulose-phosphate 3-epimerase (1); Carbohydrate metabolism > oxidative pentose phosphate pathway > non-oxidative phase > transketolase (3); Carbohydrate metabolism > oxidative pentose phosphate pathway > non-oxidative phase > transaldolase (1)
